Organism: Spirodela polyrhiza
Source: MapMan bin assignment (MapMan store resource 545)

Genes assigned to this bin (4):
spipo15g0004100, spipo15g0009500, spipo2g0126000, spipo3g0025900

MapMan bin: Cell wall organisation > pectin > rhamnogalacturonan I > modification and degradation > alpha-L-arabinofuranosidase activities > bifunctional alpha-L-arabinofuranosidase and beta-D-xylosidase (BXL)
Identifier: 21.3.2.2.4.2
Parent bin: Cell wall organisation > pectin > rhamnogalacturonan I > modification and degradation > alpha-L-arabinofuranosidase activities
